UDP-N-acetyl-alpha-D-glucosamine biosynthesis in Colwellia demingiae

Class: Nucleotide-sugar biosynthesis. Proteins placed by automatic annotation (unreviewed entries).

Sub-pathway: UDP-N-acetyl-alpha-D-glucosamine from N-acetyl-alpha-D-glucosamine 1-phosphate
Step 1 of 1: UDP-N-acetylglucosamine diphosphorylase (EC 2.7.7.23); glucosamine-1-phosphate N-acetyltransferase (EC 2.3.1.157). Genes: glmU (ESZ36_04970, A0A5C6QR00)
  N-acetyl-alpha-D-glucosamine 1-phosphate + UTP + H(+) = UDP-N-acetyl-alpha-D-glucosamine + diphosphate [RHEA:13509]
  alpha-D-glucosamine 1-phosphate + acetyl-CoA = N-acetyl-alpha-D-glucosamine 1-phosphate + CoA + H(+) [RHEA:13725]
